Pathway: Tyrosine metabolism - Pseudomonas marincola
KEGG pathway pmao00350
Organism: Pseudomonas marincola (Prokaryotes > Bacteria > other Gammaproteobacteria > Pseudomonas)
The steps and any description are KEGG's general ones. This genome's genes are matched to them by orthology.
Only part of this genome's gene assignments is listed here.
Class: Metabolism > Amino acid metabolism

Tyrosine degradation, tyrosine => homogentisate (module M00044, complete in this genome):
(1) L-Tyrosine <=> 3-(4-Hydroxyphenyl)pyruvate. L-Tyrosine + 2-Oxoglutarate <=> 3-(4-Hydroxyphenyl)pyruvate + L-Glutamate (R00734, EC 2.6.1.1, 2.6.1.57, 2.6.1.9). Catalysed by aspartate aminotransferase: phhC (PMYSY11_1927); histidinol-phosphate aminotransferase: hisC (PMYSY11_1855), hisC (PMYSY11_3700); aromatic-amino-acid transaminase: tyrB (PMYSY11_1769).
(2) 3-(4-Hydroxyphenyl)pyruvate => Homogentisate. 3-(4-Hydroxyphenyl)pyruvate + Oxygen <=> Homogentisate + CO2 (R02521, EC 1.13.11.27). Catalysed by 4-hydroxyphenylpyruvate dioxygenase: hpd (PMYSY11_1904).
(3) Homogentisate => 4-Maleylacetoacetate. Homogentisate + Oxygen <=> 4-Maleylacetoacetate (R02519, EC 1.13.11.5). Catalysed by homogentisate 1,2-dioxygenase: hmgA (PMYSY11_3425).
(4) 4-Maleylacetoacetate <=> 4-Fumarylacetoacetate (R03181, EC 5.2.1.2). Catalysed by maleylacetoacetate isomerase: maiA (PMYSY11_1906).
(5) 4-Fumarylacetoacetate => Acetoacetate + Fumarate. Acetoacetate + Fumarate <=> 4-Fumarylacetoacetate + H2O (R01364, EC 3.7.1.2). Catalysed by fumarylacetoacetate (FAA) hydrolase: PMYSY11_1905.

Further reactions:
  3,4-Dihydroxyphenylacetaldehyde => 3,4-Dihydroxyphenylacetate. 3,4-Dihydroxyphenylacetaldehyde + NAD+ + H2O <=> 3,4-Dihydroxyphenylacetate + NADH + H+ (R03300, EC 1.2.1.39). Catalysed by phenylacetaldehyde dehydrogenase: dhaS (PMYSY11_1621).
  4-Hydroxyphenylacetaldehyde <=> 4-Hydroxyphenylacetate. 4-Hydroxyphenylacetaldehyde + NAD+ + H2O <=> 4-Hydroxyphenylacetate + NADH + H+ (R02695, EC 1.2.1.39). Catalysed by phenylacetaldehyde dehydrogenase: dhaS.
  3-Fumarylpyruvate => Pyruvate + Fumarate. 3-Fumarylpyruvate + H2O <=> Fumarate + Pyruvate (R01085, EC 3.7.1.5). Catalysed by acylpyruvate hydrolase: PMYSY11_1641.
  Succinate semialdehyde => Succinate. Succinate semialdehyde + NAD+ + H2O <=> Succinate + NADH + H+ (R00713, EC 1.2.1.16). Catalysed by succinate-semialdehyde dehydrogenase / glutarate-semialdehyde dehydrogenase: gabD (PMYSY11_0199).
  Succinate semialdehyde => Succinate. Succinate semialdehyde + NADP+ + H2O <=> Succinate + NADPH + H+ (R00714, EC 1.2.1.16, 1.2.1.79). Catalysed by succinate-semialdehyde dehydrogenase / glutarate-semialdehyde dehydrogenase: gabD.
  3,4-Dihydroxyphenylethyleneglycol <=> 3,4-Dihydroxymandelaldehyde. 3,4-Dihydroxyphenylethyleneglycol + NAD+ <=> 3,4-Dihydroxymandelaldehyde + NADH + H+ (R04880, EC 1.1.1.1). Catalysed by S-(hydroxymethyl)glutathione dehydrogenase / alcohol dehydrogenase: frmA (PMYSY11_3246); alcohol dehydrogenase, propanol-preferring: adh (PMYSY11_4409).

Modules complete in this genome:
  Tyrosine degradation, tyrosine => homogentisate (M00044)
